PpGpp biosynthesis in Streptomyces atratus

Class: Purine metabolism. Proteins placed by automatic annotation (unreviewed entries).

Sub-pathway: ppGpp from GTP
Step 1 of 2: GTP diphosphokinase (EC 2.7.6.5). Genes: SAMN02787144_1003351 (A0A1K1XIX1)
  GTP + ATP = guanosine 3'-diphosphate 5'-triphosphate + AMP [RHEA:22088]
